Coenzyme A biosynthesis in Pelosinus propionicus DSM 13327

Class: Cofactor biosynthesis. Proteins placed by automatic annotation (unreviewed entries).

Sub-pathway: CoA from (R)-pantothenate
Step 1 of 5: pantothenate kinase (EC 2.7.1.33). Genes: coaX (SAMN04490355_105129, A0A1I4NSK9)
  (R)-pantothenate + ATP = (R)-4'-phosphopantothenate + ADP + H(+) [RHEA:16373]
Step 3 of 5: phosphopantothenoylcysteine decarboxylase (EC 4.1.1.36); phosphopantothenate--cysteine ligase (CTP) (EC 6.3.2.5). Genes: coaBC (SAMN04490355_10239, A0A1I4L858)
  N-[(R)-4-phosphopantothenoyl]-L-cysteine + H(+) = (R)-4'-phosphopantetheine + CO2 [RHEA:16793]
  (R)-4'-phosphopantothenate + L-cysteine + CTP = N-[(R)-4-phosphopantothenoyl]-L-cysteine + CMP + diphosphate + H(+) [RHEA:19397]
Step 4 of 5: pantetheine-phosphate adenylyltransferase (EC 2.7.7.3). Genes: coaD (SAMN04490355_102343, A0A1I4LA40)
  (R)-4'-phosphopantetheine + ATP + H(+) = 3'-dephospho-CoA + diphosphate [RHEA:19801]
Step 5 of 5: dephospho-CoA kinase (EC 2.7.1.24). Genes: coaE (SAMN04490355_103841, A0A1I4MW51)
  3'-dephospho-CoA + ATP = ADP + CoA + H(+) [RHEA:18245]
